L-homocysteine biosynthesis in Pythium oligandrum

Class: Amino-acid biosynthesis. Proteins placed by automatic annotation (unreviewed entries).

Sub-pathway: L-homocysteine from S-adenosyl-L-homocysteine
Step 1 of 1: adenosylhomocysteinase (EC 3.13.2.1). Genes: Poli38472_001831 (A0A8K1FMR9)
  S-adenosyl-L-homocysteine + H2O = L-homocysteine + adenosine [RHEA:21708]
